1-phosphatidylinositol 4,5-bisphosphate phosphodiesterase gamma-1 with phosphate (1-phosphatidylinositol 4,5-bisphosphate phosphodiesterase gamma-1, PLCG1, UniProt P08487)

Organism: Bos taurus
Cofactors: Phosphate
EC: 3.1.4.11

Function:
Mediates the production of the second messenger molecules diacylglycerol (DAG) and inositol 1,4,5-trisphosphate (IP3). Plays an important role in the regulation of intracellular signaling cascades. Becomes activated in response to ligand-mediated activation of receptor-type tyrosine kinases, such as PDGFRA, PDGFRB, FGFR1, FGFR2, FGFR3 and FGFR4. Plays a role in actin reorganization and cell migration (By similarity).

Reactions it takes part in:
1-phosphatidylinositol 4,5-bisphosphate phosphodiesterase gamma-1 with phosphate + Water => Phosphatidylinositol 4,5-bisphosphate

Regulation:
Tyrosine-protein kinase SYK with Phosphate activates (+) 1-phosphatidylinositol 4,5-bisphosphate phosphodiesterase gamma-1 with phosphate